Organism: Arabis alpina
Source: PlantRegMap
Method: promoter motif matches that lie in conserved elements or pass the FunTFBS conservation filter

Targets with a functional binding site (FunTFBS) (92):
AALP_AA1G004900 AALP_AA1G022000 AALP_AA1G106900 AALP_AA1G120700 AALP_AA1G120800 AALP_AA1G232800 AALP_AA1G240900 AALP_AA1G245700 AALP_AA1G267300 AALP_AA1G271400 AALP_AA1G285400 AALP_AA1G292900 AALP_AA1G314800 AALP_AA1G325500 AALP_AA1G349400 AALP_AA1G349700 AALP_AA1G349800 AALP_AA2G168800 AALP_AA2G211000 AALP_AA2G236200 AALP_AA2G237000 AALP_AA2G242600 AALP_AA2G256300 AALP_AA3G009000 AALP_AA3G051200
AALP_AA3G086600 AALP_AA3G087900 AALP_AA3G099200 AALP_AA3G123800 AALP_AA3G209700 AALP_AA3G212400 AALP_AA3G249900 AALP_AA3G314900 AALP_AA3G318600 AALP_AA3G350500 AALP_AA3G376200 AALP_AA4G023600 AALP_AA4G041700 AALP_AA4G056300 AALP_AA4G061100 AALP_AA4G073800 AALP_AA4G205200 AALP_AA4G226300 AALP_AA4G246900 AALP_AA4G247000 AALP_AA5G040900 AALP_AA5G058700 AALP_AA5G059400 AALP_AA5G098300 AALP_AA5G108900
AALP_AA5G149700 AALP_AA5G219300 AALP_AA5G222300 AALP_AA5G233900 AALP_AA5G234100 AALP_AA5G268800 AALP_AA5G276700 AALP_AA5G279700 AALP_AA6G028000 AALP_AA6G133600 AALP_AA6G152800 AALP_AA6G192900 AALP_AA6G281500 AALP_AA6G300300 AALP_AA6G353600 AALP_AA7G089200 AALP_AA7G110900 AALP_AA7G156300 AALP_AA7G190800 AALP_AA7G210100 AALP_AA8G065100 AALP_AA8G097600 AALP_AA8G133200 AALP_AA8G261300 AALP_AA8G261400
AALP_AA8G276000 AALP_AA8G316500 AALP_AA8G334100 AALP_AA8G370400 AALP_AA8G376900 AALP_AA8G409900 AALP_AA8G454900 AALP_AA8G470100 AALP_AA8G489900 AALP_AA8G505700 AALP_AA8G508700 AALP_AAs43032U000600 AALP_AAs49362U000500 AALP_AAs50735U000200 AALP_AAs59400U000600 AALP_AAs67696U000400 AALP_AAs70859U000100

Targets with a motif in a conserved element (158):
AALP_AA1G011600, AALP_AA1G017400, AALP_AA1G044300, AALP_AA1G069900, AALP_AA1G098300, AALP_AA1G101000, AALP_AA1G120500, AALP_AA1G143000, AALP_AA1G143100, AALP_AA1G154100, AALP_AA1G154200, AALP_AA1G195500, AALP_AA1G203500, AALP_AA1G206700, AALP_AA1G212200, AALP_AA1G236600, AALP_AA1G259100, AALP_AA1G277100, AALP_AA1G304500, AALP_AA2G047700, AALP_AA2G048200, AALP_AA2G050600, AALP_AA2G070200, AALP_AA2G092000, AALP_AA2G095100,
AALP_AA2G102000, AALP_AA2G118700, AALP_AA2G148600, AALP_AA2G154100, AALP_AA2G166600, AALP_AA2G177500, AALP_AA2G180400, AALP_AA2G200400, AALP_AA2G228300, AALP_AA2G236900, AALP_AA3G004300, AALP_AA3G009100, AALP_AA3G028500, AALP_AA3G054200, AALP_AA3G063600, AALP_AA3G064200, AALP_AA3G066600, AALP_AA3G093000, AALP_AA3G093100, AALP_AA3G099700, AALP_AA3G140400, AALP_AA3G157100, AALP_AA3G170800, AALP_AA3G195100, AALP_AA3G225900,
AALP_AA3G252600, AALP_AA3G280600, AALP_AA3G298800, AALP_AA3G338400, AALP_AA3G341800, AALP_AA3G347100, AALP_AA4G022300, AALP_AA4G022400, AALP_AA4G041800, AALP_AA4G056600, AALP_AA4G095900, AALP_AA4G119900, AALP_AA4G130900, AALP_AA4G152000, AALP_AA4G154700, AALP_AA4G178800, AALP_AA4G194800, AALP_AA4G194900, AALP_AA4G214100, AALP_AA4G232700, AALP_AA4G253100, AALP_AA4G256800, AALP_AA5G024900, AALP_AA5G031100, AALP_AA5G037000,
AALP_AA5G038800, AALP_AA5G040600, AALP_AA5G043100, AALP_AA5G048000, AALP_AA5G093500, AALP_AA5G093600, AALP_AA5G131300, AALP_AA5G131900, AALP_AA5G137800, AALP_AA5G147100, AALP_AA5G166600, AALP_AA5G177800, AALP_AA5G188600, AALP_AA5G196900, AALP_AA5G200500, AALP_AA5G207900, AALP_AA5G232800, AALP_AA5G259100, AALP_AA5G261800, AALP_AA5G268900, AALP_AA5G281900, AALP_AA6G030600, AALP_AA6G041300, AALP_AA6G094200, AALP_AA6G100900,
AALP_AA6G124800, AALP_AA6G185600, AALP_AA6G205700, AALP_AA6G209400, AALP_AA6G228900, AALP_AA6G234000, AALP_AA6G275300, AALP_AA6G278500, AALP_AA6G321800, AALP_AA7G001500, AALP_AA7G023600, AALP_AA7G034300, AALP_AA7G041200, AALP_AA7G063500, AALP_AA7G094400, AALP_AA7G130900, AALP_AA7G140000, AALP_AA7G143200, AALP_AA7G168400, AALP_AA7G194200, AALP_AA7G239900, AALP_AA7G268000, AALP_AA8G019600, AALP_AA8G029400, AALP_AA8G045700,
AALP_AA8G046100, AALP_AA8G047200, AALP_AA8G072000, AALP_AA8G079300, AALP_AA8G090900, AALP_AA8G091000, AALP_AA8G096800, AALP_AA8G140000, AALP_AA8G140300, AALP_AA8G164200, AALP_AA8G168600, AALP_AA8G171900, AALP_AA8G309400, AALP_AA8G309500, AALP_AA8G340900, AALP_AA8G341000, AALP_AA8G396100, AALP_AA8G400500, AALP_AA8G406400, AALP_AA8G409100, AALP_AA8G423100, AALP_AA8G425300, AALP_AA8G436400, AALP_AA8G445900, AALP_AA8G472200,
AALP_AA8G500700, AALP_AA8G502600, AALP_AAs45999U001600, AALP_AAs50386U000200, AALP_AAs60756U000100, AALP_AAs61025U000100, AALP_AAs67696U000200, MOCS3

Regulon: AALP_AA6G116700 targets
